Protoporphyrin-IX biosynthesis in Tenderia electrophaga (SeqCode)

Class: Porphyrin-containing compound metabolism. Proteins placed by automatic annotation (unreviewed entries).

Sub-pathway: 5-aminolevulinate from L-glutamyl-tRNA(Glu)
Step 1 of 2: glutamyl-tRNA reductase (EC 1.2.1.70). Genes: hemA (Tel_15175, A0A0S2TGV0)
  (S)-4-amino-5-oxopentanoate + tRNA(Glu) + NADP(+) = L-glutamyl-tRNA(Glu) + NADPH + H(+) [RHEA:12344]
Step 2 of 2: glutamate-1-semialdehyde 2,1-aminomutase (EC 5.4.3.8). Genes: hemL (Tel_14275, A0A0S2TGG1)
  (S)-4-amino-5-oxopentanoate = 5-aminolevulinate [RHEA:14265]

Sub-pathway: coproporphyrinogen-III from 5-aminolevulinate
Step 1 of 4: porphobilinogen synthase (EC 4.2.1.24). Genes: Tel_02240 (A0A0S2TA64)
  2 5-aminolevulinate = porphobilinogen + 2 H2O + H(+) [RHEA:24064]
Step 2 of 4: hydroxymethylbilane synthase (EC 2.5.1.61). Genes: hemC (Tel_02365, A0A0S2TAC1)
  4 porphobilinogen + H2O = hydroxymethylbilane + 4 NH4(+) [RHEA:13185]
Step 3 of 4: uroporphyrinogen-III synthase (EC 4.2.1.75). Genes: Tel_02360 (A0A0S2TA89)
  hydroxymethylbilane = uroporphyrinogen III + H2O [RHEA:18965]
Step 4 of 4: uroporphyrinogen decarboxylase (EC 4.1.1.37). Genes: hemE (Tel_14130, A0A0S2TGD5)
  uroporphyrinogen III + 4 H(+) = coproporphyrinogen III + 4 CO2 [RHEA:19865]

Sub-pathway: protoporphyrinogen-IX from coproporphyrinogen-III (AdoMet route)
Step 1 of 1: coproporphyrinogen dehydrogenase (EC 1.3.98.3). Genes: Tel_10515 (A0A0S2TEH0)
  coproporphyrinogen III + 2 S-adenosyl-L-methionine = protoporphyrinogen IX + 2 5'-deoxyadenosine + 2 L-methionine + 2 CO2 [RHEA:15425]

Sub-pathway: protoporphyrinogen-IX from coproporphyrinogen-III (O2 route)
Step 1 of 1: coproporphyrinogen oxidase (EC 1.3.3.3). Genes: hemF (Tel_02805, A0A0S2TAN3)
  coproporphyrinogen III + O2 + 2 H(+) = protoporphyrinogen IX + 2 CO2 + 2 H2O [RHEA:18257]

Sub-pathway: protoporphyrin-IX from protoporphyrinogen-IX
Step 1 of 1. Genes: Tel_13945 (A0A0S2TG95)
  protoporphyrinogen IX + 3 A = protoporphyrin IX + 3 AH2 [RHEA:62000]
